# Pyruvate metabolism - Phenylobacterium zucineum
KEGG pathway pzu00620
Organism: Phenylobacterium zucineum (Prokaryotes > Bacteria > Alphaproteobacteria > Phenylobacterium)
Genes are placed on KEGG's reference pathway by orthology. The organism may not use every step.
Class: Metabolism > Carbohydrate metabolism

[Pyruvate oxidation, pyruvate => acetyl-CoA (module M00307, complete in this genome)]
Step 1: Pyruvate + Thiamin diphosphate => 2-(alpha-Hydroxyethyl)thiamine diphosphate. Pyruvate + Thiamin diphosphate <=> 2-(alpha-Hydroxyethyl)thiamine diphosphate + CO2 (R00014, EC 1.2.4.1). Catalysed by pyruvate dehydrogenase E1 component subunit alpha: pdhA (PHZ_c1744), PHZ_p0126, pdhA (PHZ_p0048); pyruvate dehydrogenase E1 component subunit beta: pdhB (PHZ_c1743); pyruvate dehydrogenase E1 component: PHZ_c0073.
Step 2: 2-(alpha-Hydroxyethyl)thiamine diphosphate + Enzyme N6-(lipoyl)lysine <=> [Dihydrolipoyllysine-residue acetyltransferase] S-acetyldihydrolipoyllysine + Thiamin diphosphate (R03270, EC 1.2.4.1). Catalysed by pyruvate dehydrogenase E1 component subunit alpha: pdhA, PHZ_p0126; pyruvate dehydrogenase E1 component subunit beta: pdhB; pyruvate dehydrogenase E1 component: PHZ_c0073.
Step 3: [Dihydrolipoyllysine-residue acetyltransferase] S-acetyldihydrolipoyllysine <=> Acetyl-CoA + Enzyme N6-(dihydrolipoyl)lysine. Acetyl-CoA + Enzyme N6-(dihydrolipoyl)lysine <=> CoA + [Dihydrolipoyllysine-residue acetyltransferase] S-acetyldihydrolipoyllysine (R02569, EC 2.3.1.12). Catalysed by pyruvate dehydrogenase E2 component (dihydrolipoyllysine-residue acetyltransferase): aceF (PHZ_c1741).
  Alternative to steps 1-3: Pyruvate => Acetyl-CoA. Pyruvate + CoA + NAD+ <=> Acetyl-CoA + CO2 + NADH + H+ (R00209, EC 1.2.1.104). Catalysed by pyruvate dehydrogenase E1 component subunit alpha: pdhA, PHZ_p0126; pyruvate dehydrogenase E1 component subunit beta: pdhB; pyruvate dehydrogenase E1 component: PHZ_c0073; dihydrolipoyl dehydrogenase: lpdA (PHZ_c3337), PHZ_c1739; pyruvate dehydrogenase E2 component (dihydrolipoyllysine-residue acetyltransferase): aceF. Alternatively: 2 Reduced ferredoxin + Acetyl-CoA + CO2 + 2 H+ <=> 2 Oxidized ferredoxin + Pyruvate + CoA (R01196, EC 1.2.7.1, 1.2.7.11). Catalysed by 2-oxoglutarate/2-oxoacid ferredoxin oxidoreductase subunit alpha: PHZ_c1697; 2-oxoglutarate/2-oxoacid ferredoxin oxidoreductase subunit beta: PHZ_c1696; pyruvate-ferredoxin/flavodoxin oxidoreductase: PHZ_p0134. Alternatively: Pyruvate + CoA + Oxidized flavodoxin <=> Acetyl-CoA + CO2 + Reduced flavodoxin (R10866, EC 1.2.8.1). Catalysed by pyruvate-ferredoxin/flavodoxin oxidoreductase: PHZ_p0134.
Step 4: Enzyme N6-(dihydrolipoyl)lysine <=> Enzyme N6-(lipoyl)lysine. Enzyme N6-(dihydrolipoyl)lysine + NAD+ <=> Enzyme N6-(lipoyl)lysine + NADH + H+ (R07618, EC 1.8.1.4). Catalysed by dihydrolipoyl dehydrogenase: lpdA, PHZ_c1739.

[Phosphate acetyltransferase-acetate kinase pathway, acetyl-CoA => acetate (module M00579, complete in this genome)]
Step 1: Acetyl-CoA <=> Acetyl phosphate. Acetyl-CoA + Orthophosphate <=> CoA + Acetyl phosphate (R00230, EC 2.3.1.8). Catalysed by phosphate acetyltransferase: PHZ_p0081, PHZ_p0181.
Step 2: Acetyl phosphate <=> Acetate. ATP + Acetate <=> ADP + Acetyl phosphate (R00315, EC 2.7.2.1). Catalysed by acetate kinase: ackA (PHZ_p0204), PHZ_p0080.

[CAM (Crassulacean acid metabolism), dark (module M00168, complete in this genome)]
Step 1: Phosphoenolpyruvate + CO2 => Oxaloacetate. Orthophosphate + Oxaloacetate <=> H2O + Phosphoenolpyruvate + CO2 (R00345, EC 4.1.1.31). Catalysed by phosphoenolpyruvate carboxylase: ppc (PHZ_c1154), PHZ_p0099.
Step 2: Oxaloacetate <=> (S)-Malate. (S)-Malate + NAD+ <=> Oxaloacetate + NADH + H+ (R00342, EC 1.1.1.37). Catalysed by malate dehydrogenase: mdh (PHZ_c0152).

[CAM (Crassulacean acid metabolism), light (module M00169, complete in this genome)]
Step 1: (S)-Malate <=> Pyruvate + CO2. (S)-Malate + NADP+ <=> Pyruvate + CO2 + NADPH + H+ (R00216, EC 1.1.1.40). Catalysed by malate dehydrogenase (oxaloacetate-decarboxylating)(NADP+): PHZ_c3418.
Step 2: Pyruvate <=> Phosphoenolpyruvate. ATP + Pyruvate + Orthophosphate <=> AMP + Phosphoenolpyruvate + Diphosphate (R00206, EC 2.7.9.1). Catalysed by pyruvate, orthophosphate dikinase: ppdK (PHZ_c1366).

[Further reactions]
  Pyruvate <=> Phosphoenolpyruvate. ATP + Pyruvate + H2O <=> AMP + Phosphoenolpyruvate + Orthophosphate (R00199, EC 2.7.9.2). Catalysed by pyruvate, water dikinase: ppsA (PHZ_c0457), PHZ_p0195.
  Phosphoenolpyruvate => Pyruvate. ATP + Pyruvate <=> ADP + Phosphoenolpyruvate (R00200, EC 2.7.1.40). Catalysed by pyruvate kinase: pyk (PHZ_c3254).
  Acetyl phosphate => Acetate. Acetyl phosphate + H2O <=> Acetate + Orthophosphate (R00317, EC 3.6.1.7). Catalysed by acylphosphatase: PHZ_c0095.
  Acetate <=> Acetyl adenylate. ATP + Acetate <=> Diphosphate + Acetyl adenylate (R00316, EC 6.2.1.1). Catalysed by acetyl-CoA synthetase: PHZ_c2824, acs (PHZ_c3413).
  Acetyl adenylate <=> Acetyl-CoA. Acetyl adenylate + CoA <=> AMP + Acetyl-CoA (R00236, EC 6.2.1.1). Catalysed by acetyl-CoA synthetase: PHZ_c2824, acs.
  Acetyl-CoA => Acetoacetyl-CoA. 2 Acetyl-CoA <=> CoA + Acetoacetyl-CoA (R00238, EC 2.3.1.9). Catalysed by acetyl-CoA C-acetyltransferase: PHZ_c2504, PHZ_c1098, phbA (PHZ_c0431), PHZ_c3245, PHZ_c2363, PHZ_c1574, PHZ_c2525, PHZ_c0793, PHZ_c2007, PHZ_c0760, PHZ_c3218.
  Acetyl-CoA => (S)-Malate. (S)-Malate + CoA <=> Acetyl-CoA + H2O + Glyoxylate (R00472, EC 2.3.3.9). Catalysed by malate synthase: aceB (PHZ_c3212).
  Acetyl-CoA => Malonyl-CoA. ATP + Acetyl-CoA + HCO3- <=> ADP + Orthophosphate + Malonyl-CoA (R00742, EC 6.4.1.2). Catalysed by acetyl-CoA carboxylase, biotin carboxylase subunit: accC (PHZ_c1851); acetyl-CoA carboxylase carboxyl transferase subunit alpha: PHZ_c0748; acetyl-CoA carboxylase carboxyl transferase subunit beta: accD (PHZ_c0197); acetyl-CoA carboxylase biotin carboxyl carrier protein: accB (PHZ_c1850), PHZ_c2559.
  Acetyl-CoA => alpha-Isopropylmalate. alpha-Isopropylmalate + CoA <=> Acetyl-CoA + 3-Methyl-2-oxobutanoic acid + H2O (R01213, EC 2.3.3.13). Catalysed by 2-isopropylmalate synthase: leuA (PHZ_c2289).
  (R)-Lactate <=> Pyruvate. (R)-Lactate + NAD+ <=> Pyruvate + NADH + H+ (R00704, EC 1.1.1.28). Catalysed by D-lactate dehydrogenase: ldhA (PHZ_p0157).
  Phosphoenolpyruvate => Pyruvate. Nucleoside triphosphate + Pyruvate <=> NDP + Phosphoenolpyruvate (R02320, EC 2.7.1.40). Catalysed by pyruvate kinase: pyk.
  Oxaloacetate <=> Phosphoenolpyruvate. GTP + Oxaloacetate <=> GDP + Phosphoenolpyruvate + CO2 (R00431, EC 4.1.1.32). Catalysed by phosphoenolpyruvate carboxykinase (GTP): PHZ_c2232.
  Oxaloacetate <=> Phosphoenolpyruvate. ITP + Oxaloacetate <=> IDP + Phosphoenolpyruvate + CO2 (R00726, EC 4.1.1.32). Catalysed by phosphoenolpyruvate carboxykinase (GTP): PHZ_c2232.
  (S)-Malate <=> Fumarate. (S)-Malate <=> Fumarate + H2O (R01082, EC 4.2.1.2). Catalysed by fumarate hydratase, class II: fumC (PHZ_c0784), PHZ_p0076.
  (S)-Lactate => Pyruvate. (S)-Lactate + 2 Ferricytochrome c <=> Pyruvate + 2 Ferrocytochrome c + 2 H+ (R00196, EC 1.1.2.3). Catalysed by L-lactate dehydrogenase (cytochrome): lctD (PHZ_c1141).
  Acetaldehyde <=> Acetate. Acetaldehyde + NAD+ + H2O <=> Acetate + NADH + H+ (R00710, EC 1.2.1.3). Catalysed by aldehyde dehydrogenase (NAD+): PHZ_c2846.
  Ethanol <=> Acetaldehyde. Ethanol + NAD+ <=> Acetaldehyde + NADH + H+ (R00754, EC 1.1.1.1). Catalysed by S-(hydroxymethyl)glutathione dehydrogenase / alcohol dehydrogenase: PHZ_c2025, adhI (PHZ_c0845); alcohol dehydrogenase, propanol-preferring: PHZ_c2794.
  (R)-S-Lactoylglutathione => (R)-Lactate. (R)-S-Lactoylglutathione + H2O <=> Glutathione + (R)-Lactate (R01736, EC 3.1.2.6). Catalysed by hydroxyacylglutathione hydrolase: PHZ_c0434, PHZ_c1902.
  (R)-Lactaldehyde <=> Methylglyoxal. (R)-Lactaldehyde + NAD+ <=> Methylglyoxal + NADH + H+ (R02527, EC 1.1.1.79). Catalysed by glyoxylate/hydroxypyruvate reductase: PHZ_c2003.
  (R)-S-Lactoylglutathione <=> Methylglyoxal. (R)-S-Lactoylglutathione <=> Glutathione + Methylglyoxal (R02530, EC 4.4.1.5). Catalysed by lactoylglutathione lyase: PHZ_c1925, PHZ_c0382.

[Modules complete in this genome]
  Phosphate acetyltransferase-acetate kinase pathway, acetyl-CoA => acetate (M00579)
  CAM (Crassulacean acid metabolism), dark (M00168)
  Pyruvate oxidation, pyruvate => acetyl-CoA (M00307)
  CAM (Crassulacean acid metabolism), light (M00169)
